Glycerophospholipid metabolism in Dethiosulfatibacter aminovorans DSM 17477

Class: Membrane lipid metabolism. Proteins placed by automatic annotation (unreviewed entries).

Member: glycerol-3-phosphate dehydrogenase [NAD(P)(+)] (EC 1.1.1.94); glycerol-3-phosphate dehydrogenase (NAD(+)) (EC 1.1.1.8). Genes: gpsA (SAMN02745751_00948, A0A1M6DJX4)
  sn-glycerol 3-phosphate + NAD(+) = dihydroxyacetone phosphate + NADH + H(+) [RHEA:11092]
  sn-glycerol 3-phosphate + NADP(+) = dihydroxyacetone phosphate + NADPH + H(+) [RHEA:11096]
